# RNA polymerase - Serratia marcescens WW4
KEGG pathway smw03020
Organism: Serratia marcescens WW4 (Prokaryotes > Bacteria > Enterobacteria > Serratia)
Genes are placed on KEGG's reference pathway by orthology. The organism may not use every step.
Class: Genetic Information Processing > Transcription

## Genes
rpoB (SMWW4_v1c02790): RNA polymerase, beta subunit [K03043; EC 2.7.7.6]
rpoC (SMWW4_v1c02800): RNA polymerase, beta prime subunit [K03046; EC 2.7.7.6]
rpoA (SMWW4_v1c44830): RNA polymerase, alpha subunit [K03040; EC 2.7.7.6]
rpoZ (SMWW4_v1c47860): RNA polymerase, omega subunit [K03060; EC 2.7.7.6]
